MapMan bin: Protein modification > lipidation > glycophosphatidylinositol (GPI) anchor addition > GPI transamidase complex > component PIG-S
Species: Allium sativum
Database: MapMan bin assignment (PLAZA 5.0)
Identifier: 18.3.4.2.2
Parent bin: Protein modification > lipidation > glycophosphatidylinositol (GPI) anchor addition > GPI transamidase complex

Genes assigned to this bin (3):
- Asa2G06953
- Asa2G06954
- Asa7G00609
